One subsystem of EMBL GEMs Lactococcus piscium MKFS47, a genome-scale metabolic model of Lactococcus piscium MKFS47: 88 reactions and 10 genes.
The model file names no subsystems; reactions are grouped by the subsystem or pathway that their identifiers have in BiGG, VMH, KEGG or MetaCyc, so a group may be only a fragment of its pathway.

- 2-Acyl-sn-glycero-3-phosphoethanolamine (n-C14:1) + ATP + Tetradecenoate (n-C14:1) -> AMP + Phosphatidylethanolamine (ditetradec-7-enoyl, n-C14:1) + Diphosphate in the cytosol. 2-acyl-glycerophospho-ethanolamine acyltransferase (n-C14:1), no gene assigned.
- Dodecanoyl-ACP (n-C12:0ACP) + H+ + Phosphate -> Acyl carrier protein + Dodecanoly-phosphate (n-C12:0) in the cytosol. Acyl-(acyl carrier protein):phosphate acyltransferase (C12:0), encoded by WP_047914579.1.
- Dodecanoly-phosphate (n-C12:0) + H2O -> Dodecanoate (n-C12:0) + 2 H+ + Phosphate in the cytosol. Acylphosphatase (C12:0), no gene assigned.
- 2-Acyl-sn-glycero-3-phosphoethanolamine (n-C12:0) + ATP + Dodecanoate (n-C12:0) -> AMP + Phosphatidylethanolamine (didodecanoyl, n-C12:0) + Diphosphate in the cytosol. 2-acyl-glycerophospho-ethanolamine acyltransferase (n-C12:0), no gene assigned.
- H+ + Myristoyl-ACP (n-C14:0ACP) + Phosphate -> Acyl carrier protein + Tetradecanoyl-phosphate (n-C14:0) in the cytosol. Acyl-(acyl carrier protein):phosphate acyltransferase (C14:0), encoded by WP_047914579.1.
- Glycerol 3-phosphate + Tetradecanoyl-phosphate (n-C14:0) -> 1-tetradecanoyl-sn-glycerol 3-phosphate + H+ + Phosphate in the cytosol. Acyl-phosphate:glycerol-3-phosphate acyltransferase (C14:0), encoded by WP_047915564.1.
- 1-tetradecanoyl-sn-glycerol 3-phosphate + Myristoyl-ACP (n-C14:0ACP) -> Acyl carrier protein + 1,2-ditetradecanoyl-sn-glycerol 3-phosphate in the cytosol. 1-tetradecanoyl-sn-glycerol 3-phosphate O-acyltransferase (n-C14:0) (EC 2.3.1.51), no gene assigned.
- CTP + H+ + 1,2-ditetradecanoyl-sn-glycerol 3-phosphate -> CDP-1,2-ditetradecanoylglycerol + Diphosphate in the cytosol. CDP-diacylglycerol synthetase (n-C14:0) (EC 2.7.7.41), encoded by WP_047915689.1.
- CDP-1,2-ditetradecanoylglycerol + Glycerol 3-phosphate -> CMP + H+ + Phosphatidylglycerophosphate (ditetradecanoyl, n-C14:0) in the cytosol. Phosphatidylglycerol synthase (n-C14:0), encoded by WP_047916293.1.
- H2O + Phosphatidylglycerophosphate (ditetradecanoyl, n-C14:0) -> Phosphatidylglycerol (ditetradecanoyl, n-C14:0) + Phosphate in the cytosol. Phosphatidylglycerol phosphate phosphatase (n-C14:0), no gene assigned.
- CDP-1,2-ditetradecanoylglycerol + L-Serine -> CMP + H+ + Phosphatidylserine (ditetradecanoyl, n-C14:0) in the cytosol. Phosphatidylserine syntase (n-C14:0), no gene assigned.
- H+ + Phosphatidylserine (ditetradecanoyl, n-C14:0) -> CO2 + Phosphatidylethanolamine (ditetradecanoyl, n-C14:0) in the cytosol. Phosphatidylserine decarboxylase (n-C14:0), no gene assigned.
- H+ + Palmitoyl-ACP (n-C16:0ACP) + Phosphate -> Acyl carrier protein + Hexadecanoyl-phosphate (n-C16:0) in the cytosol. Acyl-(acyl carrier protein):phosphate acyltransferase (C16:0), encoded by WP_047914579.1.
- Glycerol 3-phosphate + Hexadecanoyl-phosphate (n-C16:0) -> 1-hexadecanoyl-sn-glycerol 3-phosphate + H+ + Phosphate in the cytosol. Acyl-phosphate:glycerol-3-phosphate acyltransferase (C16:0), encoded by WP_047915564.1.
- 1-hexadecanoyl-sn-glycerol 3-phosphate + Palmitoyl-ACP (n-C16:0ACP) -> Acyl carrier protein + 1,2-dihexadecanoyl-sn-glycerol 3-phosphate in the cytosol. 1-hexadecanoyl-sn-glycerol 3-phosphate O-acyltransferase (n-C16:0) (EC 2.3.1.51), no gene assigned.
- CTP + H+ + 1,2-dihexadecanoyl-sn-glycerol 3-phosphate -> CDP-1,2-dihexadecanoylglycerol + Diphosphate in the cytosol. CDP-diacylglycerol synthetase (n-C16:0) (EC 2.7.7.41), encoded by WP_047915689.1.
- CDP-1,2-dihexadecanoylglycerol + Myo-Inositol -> CMP + H+ + Phosphatidyl 1D myo inositol in the cytosol. CDPPT160, no gene assigned.
- CDP-1,2-dihexadecanoylglycerol + Glycerol 3-phosphate -> CMP + H+ + Phosphatidylglycerophosphate (dihexadecanoyl, n-C16:0) in the cytosol. Phosphatidylglycerol synthase (n-C16:0) (EC 2.7.8.5), encoded by WP_047916293.1.
- H2O + Phosphatidylglycerophosphate (dihexadecanoyl, n-C16:0) -> Phosphatidylglycerol (dihexadecanoyl, n-C16:0) + Phosphate in the cytosol. Phosphatidylglycerol phosphate phosphatase (n-C16:0) (EC 3.1.3.27), no gene assigned.
- H+ + Cis-hexadec-9-enoyl-[acyl-carrier protein] (n-C16:1) + Phosphate -> Acyl carrier protein + Hexadecanoyl-phosphate (n-C16:1) in the cytosol. Acyl-(acyl carrier protein):phosphate acyltransferase (C16:1), encoded by WP_047914579.1.
- Glycerol 3-phosphate + Hexadecanoyl-phosphate (n-C16:1) -> 1-hexadec-9-enoyl-sn-glycerol 3-phosphate + H+ + Phosphate in the cytosol. Acyl-phosphate:glycerol-3-phosphate acyltransferase (C16:1), encoded by WP_047915564.1.
- 1-hexadec-9-enoyl-sn-glycerol 3-phosphate + Cis-hexadec-9-enoyl-[acyl-carrier protein] (n-C16:1) -> Acyl carrier protein + 1,2-dihexadec-9-enoyl-sn-glycerol 3-phosphate in the cytosol. 1-hexadec-7-enoyl-sn-glycerol 3-phosphate O-acyltransferase (n-C16:1) (EC 2.3.1.51), no gene assigned.
- CTP + H+ + 1,2-dihexadec-9-enoyl-sn-glycerol 3-phosphate -> CDP-1,2-dihexadec-9-enoylglycerol + Diphosphate in the cytosol. CDP-diacylglycerol synthetase (n-C16:1) (EC 2.7.7.41), encoded by WP_047915689.1.
- CDP-1,2-dihexadec-9-enoylglycerol + Glycerol 3-phosphate -> CMP + H+ + Phosphatidylglycerophosphate (dihexadec-9-enoyl, n-C16:1) in the cytosol. Phosphatidylglycerol synthase (n-C16:1) (EC 2.7.8.5), encoded by WP_047916293.1.
- H2O + Phosphatidylglycerophosphate (dihexadec-9-enoyl, n-C16:1) -> Phosphatidylglycerol (dihexadec-9-enoyl, n-C16:1) + Phosphate in the cytosol. Phosphatidylglycerol phosphate phosphatase (n-C16:1) (EC 3.1.3.27), no gene assigned.
- H+ + Octadecanoyl-ACP (n-C18:0ACP) + Phosphate -> Acyl carrier protein + Octadecanoyl-phosphate (n-C18:0) in the cytosol. Acyl-(acyl carrier protein):phosphate acyltransferase (C18:0), encoded by WP_047914579.1.
- Glycerol 3-phosphate + Octadecanoyl-phosphate (n-C18:0) -> 1-octadecanoyl-sn-glycerol 3-phosphate + H+ + Phosphate in the cytosol. Acyl-phosphate:glycerol-3-phosphate acyltransferase (C18:0), encoded by WP_047915564.1.
- 1-octadecanoyl-sn-glycerol 3-phosphate + Octadecanoyl-ACP (n-C18:0ACP) -> Acyl carrier protein + 1,2-dioctadecanoyl-sn-glycerol 3-phosphate in the cytosol. 1-octadecanoyl-sn-glycerol 3-phosphate O-acyltransferase (n-C18:0) (EC 2.3.1.51), no gene assigned.
- CTP + H+ + 1,2-dioctadecanoyl-sn-glycerol 3-phosphate -> CDP-1,2-dioctadecanoylglycerol + Diphosphate in the cytosol. CDP-diacylglycerol synthetase (n-C18:0) (EC 2.7.7.41), encoded by WP_047915689.1.
- CDP-1,2-dioctadecanoylglycerol + Glycerol 3-phosphate -> CMP + H+ + Phosphatidylglycerophosphate (dioctadecanoyl, n-C18:0) in the cytosol. Phosphatidylglycerol synthase (n-C18:0) (EC 2.7.8.5), encoded by WP_047916293.1.
- H2O + Phosphatidylglycerophosphate (dioctadecanoyl, n-C18:0) -> Phosphatidylglycerol (dioctadecanoyl, n-C18:0) + Phosphate in the cytosol. Phosphatidylglycerol phosphate phosphatase (n-C18:0) (EC 3.1.3.27), no gene assigned.
- H+ + Cis-octadec-11-enoyl-[acyl-carrier protein] (n-C18:1) + Phosphate -> Acyl carrier protein + Octadecanoyl-phosphate (n-C18:1) in the cytosol. Acyl-(acyl carrier protein):phosphate acyltransferase (C18:1), encoded by WP_047914579.1.
- Glycerol 3-phosphate + Octadecanoyl-phosphate (n-C18:1) -> 1-octadec-11-enoyl-sn-glycerol 3-phosphate + H+ + Phosphate in the cytosol. Acyl-phosphate:glycerol-3-phosphate acyltransferase (C18:1), encoded by WP_047915564.1.
- 1-octadec-11-enoyl-sn-glycerol 3-phosphate + Cis-octadec-11-enoyl-[acyl-carrier protein] (n-C18:1) -> Acyl carrier protein + 1,2-dioctadec-11-enoyl-sn-glycerol 3-phosphate in the cytosol. 1-octadec-7-enoyl-sn-glycerol 3-phosphate O-acyltransferase (n-C18:1) (EC 2.3.1.51), no gene assigned.
- CTP + H+ + 1,2-dioctadec-11-enoyl-sn-glycerol 3-phosphate -> CDP-1,2-dioctadec-11-enoylglycerol + Diphosphate in the cytosol. CDP-diacylglycerol synthetase (n-C18:1) (EC 2.7.7.41), encoded by WP_047915689.1.
- CDP-1,2-dioctadec-11-enoylglycerol + Glycerol 3-phosphate -> CMP + H+ + Phosphatidylglycerophosphate (dioctadec-11-enoyl, n-C18:1) in the cytosol. Phosphatidylglycerol synthase (n-C18:1) (EC 2.7.8.5), encoded by WP_047916293.1.
- CDP-1,2-dioctadec-11-enoylglycerol + L-Serine -> CMP + H+ + Phosphatidylserine (dioctadec-11-enoyl, n-C18:1) in the cytosol. Phosphatidylserine syntase (n-C18:1) (EC 2.7.8.8), no gene assigned.
- H+ + Phosphatidylserine (dioctadec-11-enoyl, n-C18:1) -> CO2 + Phosphatidylethanolamine (dioctadec-11-enoyl, n-C18:1) in the cytosol. Phosphatidylserine decarboxylase (n-C18:1) (EC 4.1.1.65), no gene assigned.
- 1,2-Diacyl-sn-glycerol (didodecanoyl, n-C12:0) + ATP -> ADP + H+ + 1,2-didodecanoyl-sn-glycerol 3-phosphate in the cytosol. Diacylglycerol kinase (n-C12:0), encoded by WP_047916186.1 or WP_099046821.1.
- CTP + H+ + 1,2-didodecanoyl-sn-glycerol 3-phosphate -> CDP-1,2-didodecanoylglycerol + Diphosphate in the cytosol. CDP-diacylglycerol synthetase (n-C12:0) (EC 2.7.7.41), encoded by WP_047915689.1.
- CDP-1,2-didodecanoylglycerol + Glycerol 3-phosphate -> CMP + H+ + Phosphatidylglycerophosphate (didodecanoyl, n-C12:0) in the cytosol. Phosphatidylglycerol synthase (n-C12:0) (EC 2.7.8.5), encoded by WP_047916293.1.
- H2O + Phosphatidylglycerophosphate (didodecanoyl, n-C12:0) -> Phosphatidylglycerol (didodecanoyl, n-C12:0) + Phosphate in the cytosol. Phosphatidylglycerol phosphate phosphatase (n-C14:0) (EC 3.1.3.27), no gene assigned.
- 1,2-Diacyl-sn-glycerol (ditetradec-7-enoyl, n-C14:1) + ATP -> ADP + H+ + 1,2-ditetradec-7-enoyl-sn-glycerol 3-phosphate in the cytosol. Diacylglycerol kinase (n-C14:1), encoded by WP_099046821.1.
- 1,2-Diacyl-sn-glycerol (dihexadecanoyl, n-C16:0) + ATP -> ADP + H+ + 1,2-dihexadecanoyl-sn-glycerol 3-phosphate in the cytosol. Diacylglycerol kinase (n-C16:0) (EC 2.7.1.107), encoded by WP_047916186.1 or WP_099046821.1.
- 1,2-Diacyl-sn-glycerol (dioctadecanoyl, n-C18:0) + ATP -> ADP + H+ + 1,2-dioctadecanoyl-sn-glycerol 3-phosphate in the cytosol. Diacylglycerol kinase (n-C18:0), encoded by WP_047916186.1 or WP_099046821.1.
- 1,2-Diacyl-sn-glycerol (dioctadec-11-enoyl, n-C18:1) + ATP -> ADP + H+ + 1,2-dioctadec-11-enoyl-sn-glycerol 3-phosphate in the cytosol. Diacylglycerol kinase (n-C18:1), encoded by WP_047916186.1 or WP_099046821.1.
- 2-Acyl-sn-glycero-3-phosphoethanolamine (n-C14:0) + H2O -> Sn-Glycero-3-phosphoethanolamine + H+ + Tetradecanoate (n-C14:0) in the cytosol. Lysophospholipase L2 (2-acylglycerophosphoethanolamine, n-C14:0), no gene assigned.
- Sn-Glycero-3-phosphoethanolamine + H2O -> Ethanolamine + Glycerol 3-phosphate + H+ in the cytosol. Glycerophosphodiester phosphodiesterase (Glycerophosphoethanolamine) (EC 3.1.4.46), encoded by WP_047915336.1 or WP_082095378.1.
- Glycerol 3-phosphate + Myristoyl-ACP (n-C14:0ACP) -> 1-tetradecanoyl-sn-glycerol 3-phosphate + Acyl carrier protein in the cytosol. Glycerol-3-phosphate acyltransferase (C14:0) (EC 2.3.1.15), encoded by WP_047914579.1.
- Glycerol 3-phosphate + Palmitoyl-ACP (n-C16:0ACP) -> 1-hexadecanoyl-sn-glycerol 3-phosphate + Acyl carrier protein in the cytosol. Glycerol-3-phosphate acyltransferase (C16:0) (EC 2.3.1.15), encoded by WP_047914579.1.
- Glycerol 3-phosphate + Cis-hexadec-9-enoyl-[acyl-carrier protein] (n-C16:1) -> 1-hexadec-9-enoyl-sn-glycerol 3-phosphate + Acyl carrier protein in the cytosol. Glycerol-3-phosphate acyltransferase (C16:1) (EC 2.3.1.15), encoded by WP_047914579.1.
- Glycerol 3-phosphate + Octadecanoyl-ACP (n-C18:0ACP) -> 1-octadecanoyl-sn-glycerol 3-phosphate + Acyl carrier protein in the cytosol. Glycerol-3-phosphate acyltransferase (C18:0) (EC 2.3.1.15), encoded by WP_047914579.1.
- Glycerol 3-phosphate + Cis-octadec-11-enoyl-[acyl-carrier protein] (n-C18:1) -> 1-octadec-11-enoyl-sn-glycerol 3-phosphate + Acyl carrier protein in the cytosol. Glycerol-3-phosphate acyltransferase (C18:1) (EC 2.3.1.15), encoded by WP_047914579.1.
- Glycerol 3-phosphate + Nicotinamide adenine dinucleotide <-> Dihydroxyacetone phosphate + H+ + Nicotinamide adenine dinucleotide - reduced in the cytosol. Glycerol-3-phosphate dehydrogenase (NAD) (EC 1.1.1.94), encoded by WP_047915601.1.
- Glycerol 3-phosphate + Menaquinone 7 -> Dihydroxyacetone phosphate + Menaquinol 7 in the cytosol. Glycerol 3 phosphate dehydrogenase  menaquinone 7, encoded by WP_082095410.1.
- 2-Acyl-sn-glycero-3-phosphoethanolamine (n-C18:1) + H2O -> Sn-Glycero-3-phosphoethanolamine + H+ + Octadecenoate (n-C18:1) in the cytosol. Lysophospholipase L2 (2-acylglycerophosphoethanolamine, n-C18:1), no gene assigned.
- 2-Acyl-sn-glycero-3-phosphoglycerol (n-C18:1) + ATP + Octadecenoate (n-C18:1) -> AMP + Phosphatidylglycerol (dioctadec-11-enoyl, n-C18:1) + Diphosphate in the cytosol. 2-acyl-glycerophospho-glycerol acyltransferase (n-C18:1), no gene assigned.
- 2-Acyl-sn-glycero-3-phosphoglycerol (n-C16:0) + H2O -> Glycerophosphoglycerol + H+ + Hexadecanoate (n-C16:0) in the cytosol. Lysophospholipase L2 (2-acylglycerophosphoglycerol, n-C16:0), no gene assigned.
- Glycerophosphoglycerol + H2O -> Glycerol + Glycerol 3-phosphate + H+ in the cytosol. Glycerophosphodiester phosphodiesterase (Glycerophosphoglycerol) (EC 3.1.4.46), encoded by WP_047915336.1 or WP_082095378.1.
- 2-Acyl-sn-glycero-3-phosphoethanolamine (n-C16:0) + ATP + Hexadecanoate (n-C16:0) -> AMP + Phosphatidylethanolamine (dihexadecanoyl, n-C16:0) + Diphosphate in the cytosol. 2-acyl-glycerophospho-ethanolamine acyltransferase (n-C16:0) (EC 2.3.1.40), no gene assigned.
- 2-Acyl-sn-glycero-3-phosphoglycerol (n-C16:1) + H2O -> Glycerophosphoglycerol + H+ + Hexadecenoate (n-C16:1) in the cytosol. Lysophospholipase L2 (2-acylglycerophosphoglycerol, n-C16:1), no gene assigned.
- 2-Acyl-sn-glycero-3-phosphoglycerol (n-C18:0) + H2O -> Glycerophosphoglycerol + H+ + Octadecanoate (n-C18:0) in the cytosol. Lysophospholipase L2 (2-acylglycerophosphoglycerol, n-C18:0), no gene assigned.
- 2-Acyl-sn-glycero-3-phosphoethanolamine (n-C18:0) + ATP + Octadecanoate (n-C18:0) -> AMP + Phosphatidylethanolamine (dioctadecanoyl, n-C18:0) + Diphosphate in the cytosol. 2-acyl-glycerophospho-ethanolamine acyltransferase (n-C18:0) (EC 2.3.1.40), no gene assigned.
- 2-Acyl-sn-glycero-3-phosphoglycerol (n-C18:1) + H2O -> Glycerophosphoglycerol + H+ + Octadecenoate (n-C18:1) in the cytosol. Lysophospholipase L2 (2-acylglycerophosphoglycerol, n-C18:1), no gene assigned.
- H2O + 1,2-ditetradec-7-enoyl-sn-glycerol 3-phosphate -> 1,2-Diacyl-sn-glycerol (ditetradec-7-enoyl, n-C14:1) + Phosphate in the periplasm. Phosphatidate phosphatase (periplasmic, n-C14:1), no gene assigned.
- H2O + 1,2-dioctadec-11-enoyl-sn-glycerol 3-phosphate -> 1,2-Diacyl-sn-glycerol (dioctadec-11-enoyl, n-C18:1) + Phosphate in the periplasm. Phosphatidate phosphatase (periplasmic, n-C18:1), no gene assigned.
- H2O + Phosphatidylglycerophosphate (didodecanoyl, n-C12:0) -> Phosphatidylglycerol (didodecanoyl, n-C12:0) + Phosphate in the periplasm. Phosphatidylglycerol phosphate phosphatase (periplasm, n-C14:0) (EC 3.1.3.27), no gene assigned.
- 2 Phosphatidylglycerol (didodecanoyl, n-C12:0) <-> Cardiolipin (tetradodecanoyl, n-C12:0) + Glycerol in the periplasm. Cardiolipin synthase (periplasmic, n-C12:0), no gene assigned.
- Cardiolipin (tetradodecanoyl, n-C12:0) + H2O -> H+ + 1,2-didodecanoyl-sn-glycerol 3-phosphate + Phosphatidylglycerol (didodecanoyl, n-C12:0) in the periplasm. Cardiolipin hydrolase (periplasm, n-C12:0), no gene assigned.
- H2O + 1,2-didodecanoyl-sn-glycerol 3-phosphate -> 1,2-Diacyl-sn-glycerol (didodecanoyl, n-C12:0) + Phosphate in the periplasm. Phosphatidate phosphatase (periplasmic, n-C12:0), no gene assigned.
- 2 Phosphatidylglycerol (dioctadecanoyl, n-C18:0) <-> Cardiolipin (tetraoctadecanoyl, n-C18:0) + Glycerol in the periplasm. Cardiolipin synthase (periplasmic, n-C18:0), no gene assigned.
- Cardiolipin (tetraoctadecanoyl, n-C18:0) + H2O -> H+ + 1,2-dioctadecanoyl-sn-glycerol 3-phosphate + Phosphatidylglycerol (dioctadecanoyl, n-C18:0) in the periplasm. Cardiolipin hydrolase (periplasm, n-C18:0), no gene assigned.
- H2O + 1,2-dioctadecanoyl-sn-glycerol 3-phosphate -> 1,2-Diacyl-sn-glycerol (dioctadecanoyl, n-C18:0) + Phosphate in the periplasm. Phosphatidate phosphatase (periplasmic, n-C18:0), no gene assigned.
- H2O + Phosphatidylglycerol (dioctadecanoyl, n-C18:0) -> 2-Acyl-sn-glycero-3-phosphoglycerol (n-C18:0) + H+ + Octadecanoate (n-C18:0) in the periplasm. Phospholipase A1 (phosphatidylglycerol, n-C18:0) (periplasm), no gene assigned.
- H2O + Phosphatidylglycerophosphate (dihexadecanoyl, n-C16:0) -> Phosphatidylglycerol (dihexadecanoyl, n-C16:0) + Phosphate in the periplasm. Phosphatidylglycerol phosphate phosphatase (periplasm, n-C16:0) (EC 3.1.3.27), no gene assigned.
- H2O + Phosphatidylglycerol (dihexadecanoyl, n-C16:0) -> 2-Acyl-sn-glycero-3-phosphoglycerol (n-C16:0) + H+ + Hexadecanoate (n-C16:0) in the periplasm. Phospholipase A1 (phosphatidylglycerol, n-C16:0) (periplasm), no gene assigned.
- H2O + Phosphatidylglycerophosphate (dioctadecanoyl, n-C18:0) -> Phosphatidylglycerol (dioctadecanoyl, n-C18:0) + Phosphate in the periplasm. Phosphatidylglycerol phosphate phosphatase (periplasm, n-C18:0) (EC 3.1.3.27), no gene assigned.
- H2O + Phosphatidylglycerophosphate (dioctadec-11-enoyl, n-C18:1) -> Phosphatidylglycerol (dioctadec-11-enoyl, n-C18:1) + Phosphate in the periplasm. Phosphatidylglycerol phosphate phosphatase (periplasm, n-C18:1) (EC 3.1.3.27), no gene assigned.
- H2O + Phosphatidylglycerol (dioctadec-11-enoyl, n-C18:1) -> 2-Acyl-sn-glycero-3-phosphoglycerol (n-C18:1) + H+ + Octadecenoate (n-C18:1) in the periplasm. Phospholipase A1 (phosphatidylglycerol, n-C18:1) (periplasm), no gene assigned.
- H2O + Phosphatidylethanolamine (didodecanoyl, n-C12:0) -> 2-Acyl-sn-glycero-3-phosphoethanolamine (n-C12:0) + Dodecanoate (n-C12:0) + H+ in the periplasm. Phospholipase A1 (phosphatidylethanolamine, n-C12:0) (periplasm), no gene assigned.
- H2O + Phosphatidylethanolamine (ditetradecanoyl, n-C14:0) -> 2-Acyl-sn-glycero-3-phosphoethanolamine (n-C14:0) + H+ + Tetradecanoate (n-C14:0) in the periplasm. Phospholipase A1 (phosphatidylethanolamine, n-C14:0) (periplasm), no gene assigned.
- H2O + Phosphatidylethanolamine (ditetradec-7-enoyl, n-C14:1) -> 2-Acyl-sn-glycero-3-phosphoethanolamine (n-C14:1) + H+ + Tetradecenoate (n-C14:1) in the periplasm. Phospholipase A1 (phosphatidylethanolamine, n-C14:1) (periplasm), no gene assigned.
- H2O + Phosphatidylethanolamine (dihexadecanoyl, n-C16:0) -> 2-Acyl-sn-glycero-3-phosphoethanolamine (n-C16:0) + H+ + Hexadecanoate (n-C16:0) in the periplasm. Phospholipase A1 (phosphatidylethanolamine, n-C16:0) (periplasm) (EC 3.1.1.32), no gene assigned.
- H2O + Phosphatidylethanolamine (dioctadecanoyl, n-C18:0) -> 2-Acyl-sn-glycero-3-phosphoethanolamine (n-C18:0) + H+ + Octadecanoate (n-C18:0) in the periplasm. Phospholipase A1 (phosphatidylethanolamine, n-C18:0) (periplasm) (EC 3.1.1.32), no gene assigned.
- H2O + Phosphatidylethanolamine (dioctadec-11-enoyl, n-C18:1) -> 2-Acyl-sn-glycero-3-phosphoethanolamine (n-C18:1) + H+ + Octadecenoate (n-C18:1) in the periplasm. Phospholipase A1 (phosphatidylethanolamine, n-C18:1) (periplasm), no gene assigned.
- H2O + Phosphatidylglycerol (dihexadec-9-enoyl, n-C16:1) -> 2-Acyl-sn-glycero-3-phosphoglycerol (n-C16:1) + H+ + Hexadecenoate (n-C16:1) in the periplasm. Phospholipase A1 (phosphatidylglycerol, n-C16:1) (periplasm), no gene assigned.
- H2O + Phosphatidylglycerol (ditetradecanoyl, n-C14:0) -> 1-Acyl-sn-glycero-3-phosphoglycerol (n-C14:0) + H+ + Tetradecanoate (n-C14:0) in the periplasm. Phospholipase A2 (phosphatidylglycerol, n-C14:0) (periplasm), no gene assigned.
- 1-Acyl-sn-glycero-3-phosphoglycerol (n-C14:0) + H2O -> Glycerophosphoglycerol + H+ + Tetradecanoate (n-C14:0) in the periplasm. Lysophospholipase L1 (2-acylglycerophosphoglycerol, n-C14:0) (periplasm), no gene assigned.

Subsystem: Glycerophospholipid metabolism